# Galactose metabolism - Komagataeibacter diospyri MI2
KEGG pathway kdo00052
Organism: Komagataeibacter diospyri MI2
The steps and any description are KEGG's general ones. This genome's genes are matched to them by orthology.
Only part of this genome's gene assignments is listed here.
Class: Metabolism > Carbohydrate metabolism

Reactions:
* UDP-alpha-D-galactose <=> UDP-glucose. UDP-glucose <=> UDP-alpha-D-galactose (R00291, EC 5.1.3.2). Catalysed by UDP-glucose 4-epimerase: galE (ACE2AA_10240), galE (ACE2AA_10250), galE (ACE2AA_10270).
* D-Galactonate => 2-Dehydro-3-deoxy-D-galactonate. D-Galactonate <=> 2-Dehydro-3-deoxy-D-galactonate + H2O (R03033, EC 4.2.1.6). Catalysed by galactonate dehydratase: dgoD (ACE2AA_17420).
* D-Glucose 1-phosphate <=> alpha-D-Glucose 6-phosphate (R00959, EC 5.4.2.2). Catalysed by phosphoglucomutase: pgm (ACE2AA_04760).

Modules complete in this genome:
* UDP-Galf biosynthesis, UDP-Glc => UDP-Galf (M01004)
